DTTP biosynthesis in Mycobacterium shinjukuense

Class: Pyrimidine metabolism. Proteins placed by automatic annotation (unreviewed entries).

Member: thymidylate synthase (EC 2.1.1.45). Genes: thyA (MSHI_21180, A0A7I7MQY9)
  dUMP + (6R)-5,10-methylene-5,6,7,8-tetrahydrofolate = 7,8-dihydrofolate + dTMP [RHEA:12104]
Member: thymidylate synthase (FAD) (EC 2.1.1.148). Genes: thyX (MSHI_21060, A0A7I7MQH6)
  dUMP + (6R)-5,10-methylene-5,6,7,8-tetrahydrofolate + NADPH + H(+) = dTMP + (6S)-5,6,7,8-tetrahydrofolate + NADP(+) [RHEA:29043]
